Transport, Outer Membrane in Sanguibacter suarezii NBRC 16159
Subsystem of EMBL GEMs Sanguibacter suarezii NBRC 16159, a genome-scale metabolic model of Sanguibacter suarezii NBRC 16159. It holds 8 reactions and 2 genes.
The model file names no subsystems; reactions are grouped by the subsystem or pathway that their identifiers have in BiGG, VMH, KEGG or MetaCyc, so a group may be only a fragment of its pathway.

1. Arsenate transporter (extracellular to periplasm)
   Arsenate [extracellular space] <=> Arsenate [periplasm]
   Genes: WP_083942206.1

2. Guanine transport via diffusion (extracellular to periplasm)
   Guanine [extracellular space] <=> Guanine [periplasm]
   Genes: WP_083942206.1

3. 4-hydroxyphenylacetate transport via diffusion (extracellular to periplasm)
   4-Hydroxyphenylacetate [extracellular space] <=> 4-Hydroxyphenylacetate [periplasm]
   Genes: WP_066462459.1

4. L-cysteate transport via ABC system  (extracellular to periplasm)
   L-Cysteate [extracellular space] <=> L-Cysteate [periplasm]
   Genes: WP_083942206.1

5. Oxalate:Formate antiporter (extracellular to periplasm)
   Oxalate [extracellular space] <=> Oxalate [periplasm]
   Genes: WP_083942206.1

6. Protoheme transport irreversible out via diffusion (periplasm to extracellular)
   Protoheme [periplasm] => Protoheme [extracellular space]

7. Salmochelin S4 Fe III transport via ton system extracellular
   H+ [periplasm] + Salmochelin-S4-Fe-III [extracellular space] => H+ [cytosol] + Salmochelin-S4-Fe-III [periplasm]

8. Toluene  outer membrane porin transport
   Toluene [extracellular space] <=> Toluene [periplasm]
   Genes: WP_083942206.1

Genes: WP_083942206.1, WP_066462459.1